# Prolactin signaling pathway - Myotis daubentonii (Daubenton's bat)
KEGG pathway mdt04917
Organism: Myotis daubentonii (Daubenton's bat) (Eukaryotes > Animals > Mammals > Chiroptera)
The steps and any description are KEGG's general ones. This genome's genes are matched to them by orthology.
Class: Organismal Systems > Endocrine system

Interactions and regulation (reference wiring, genes placed by orthology)
  PRL activates PRLR.
  PRLR activates JAK2.
  JAK2 activates SHC1 group (SHC1, SHC2, SHC3, SHC4).
  SHC1 group activates SRC and GRB2.
  SRC activates PIK3CB group (PIK3CB, PIK3CA, PIK3CD, PIK3R3, PIK3R1, PIK3R2).
  PIK3CB group activates Phosphatidylinositol-3,4,5-trisphosphate.
  Phosphatidylinositol-3,4,5-trisphosphate activates AKT2 group (AKT2, AKT3, AKT1, 132234607 [AKT]).
  AKT2 group inhibits FOXO3 by phosphorylation.
  FOXO3 induces expression of GALT.
  GRB2 activates SOS1/SOS2.
  SOS1/SOS2 activates HRAS/KRAS/NRAS.
  HRAS/KRAS/NRAS activates RAF1 and MAPK8/MAPK10/MAPK9.
  MAPK8/MAPK10/MAPK9 activates MAPK11 group (MAPK11, MAPK12, MAPK13, MAPK14).
  MAPK11 group activates MAPK1/MAPK3.
  MAPK1/MAPK3 indirectly activates FOS.
  FOS induces expression of CCND1.
  RAF1 activates MAP2K1/MAP2K2 by phosphorylation.
  RAF1 activates PIK3CB group.
  RAF1 activates Phosphatidylinositol-3,4,5-trisphosphate.
  AKT2 group inhibits GSK3B by phosphorylation.
  GSK3B inhibits CCND1 by phosphorylation.
  MAP2K1/MAP2K2 activates MAPK1/MAPK3 by phosphorylation.
  JAK2 activates STAT1 group (STAT1, STAT3, STAT5B, 132218650 [STAT5A]).
  STAT1 group induces expression of CCND1, CISH, TNFSF11, ELF5, LHCGR, ESR1/ESR2, IRF1, TH, PRLR, SLC2A2, GCK, CCND2 and INS group (INS, 132241847 [INS], 132241978 [INS], 132241979 [INS], 132242351 [INS], 132242352 [INS]).
  CISH inhibits PRLR.
  SOCS1 group (SOCS1, SOCS2, SOCS3, SOCS4, SOCS5, SOCS7, SOCS6, 132214264 [SOCS2]) inhibits JAK2 and STAT1 group.
  TNFSF11 activates TNFRSF11A.
  TNFRSF11A indirectly activates NFKB1/RELA.
  NFKB1/RELA induces expression of CCND1.
  CGA/LHB activates LHCGR.
  LHCGR indirectly activates CYP17A1.

Genes
  TH (132241615): tyrosine 3-monooxygenase [K00501; EC 1.14.16.2]
  CYP17A1 (132214301): steroid 17alpha-monooxygenase / 17alpha-hydroxyprogesterone deacetylase [K00512; EC 1.14.14.19, 1.14.14.32]
  PIK3CB (132215517): phosphatidylinositol 4,5-bisphosphate 3-kinase catalytic subunit beta isoform isoform X1 [K00922; EC 2.7.1.153]
  PIK3CA (132230128): phosphatidylinositol 4,5-bisphosphate 3-kinase catalytic subunit alpha isoform isoform X1 [K00922; EC 2.7.1.153]
  PIK3CD (132231710): phosphatidylinositol 4,5-bisphosphate 3-kinase catalytic subunit delta isoform isoform X1 [K00922; EC 2.7.1.153]
  GALT (132212092): UDPglucose--hexose-1-phosphate uridylyltransferase [K00965; EC 2.7.7.12]
  NFKB1 (132215694): nuclear factor NF-kappa-B p105 subunit isoform X1 [K02580]
  PIK3R3 (132231240): phosphatidylinositol 3-kinase regulatory subunit gamma isoform X1 [K02649]
  PIK3R1 (132233575): phosphatidylinositol 3-kinase regulatory subunit alpha isoform X1 [K02649]
  PIK3R2 (132234815): phosphatidylinositol 3-kinase regulatory subunit beta [K02649]
  HRAS (132241831): GTPase HRas isoform X1 [K02833]
  GSK3B (132230375): glycogen synthase kinase-3 beta isoform X1 [K03083; EC 2.7.11.26]
  SOS1 (132213451): son of sevenless homolog 1 isoform X1 [K03099]
  SOS2 (132234986): son of sevenless homolog 2 isoform X1 [K03099]
  LHCGR (132213820): lutropin-choriogonadotropic hormone receptor [K04248]
  GRB2 (132219091): growth factor receptor-bound protein 2 isoform X1 [K04364]
  RAF1 (132215436): RAF proto-oncogene serine/threonine-protein kinase isoform X1 [K04366; EC 2.7.11.1]
  MAP2K1 (132235370): dual specificity mitogen-activated protein kinase kinase 1 [K04368; EC 2.7.12.2]
  MAP2K2 (132235183): dual specificity mitogen-activated protein kinase kinase 2 isoform X1 [K04369; EC 2.7.12.2]
  MAPK1 (132222289): mitogen-activated protein kinase 1 [K04371; EC 2.7.11.24]
  MAPK3 (132232782): mitogen-activated protein kinase 3 [K04371; EC 2.7.11.24]
  FOS (132231259): protein c-Fos [K04379]
  MAPK8 (132214715): mitogen-activated protein kinase 8 isoform X1 [K04440; EC 2.7.11.24]
  MAPK10 (132216708): mitogen-activated protein kinase 10 isoform X1 [K04440; EC 2.7.11.24]
  MAPK9 (132234601): mitogen-activated protein kinase 9 isoform X1 [K04440; EC 2.7.11.24]
  MAPK11 (132226843): mitogen-activated protein kinase 11 isoform X1 [K04441; EC 2.7.11.24]
  MAPK12 (132226858): mitogen-activated protein kinase 12 isoform X1 [K04441; EC 2.7.11.24]
  MAPK13 (132237408): mitogen-activated protein kinase 13 [K04441; EC 2.7.11.24]
  MAPK14 (132237411): mitogen-activated protein kinase 14 isoform X1 [K04441; EC 2.7.11.24]
  JAK2 (132211932): Janus kinase 2 [K04447; EC 2.7.10.2]
  AKT2 (132216889): RAC-beta serine/threonine-protein kinase [K04456; EC 2.7.11.1]
  AKT3 (132222407): RAC-gamma serine/threonine-protein kinase isoform X1 [K04456; EC 2.7.11.1]
  AKT1 (132228444): LOW QUALITY PROTEIN: RAC-alpha serine/threonine-protein kinase [K04456; EC 2.7.11.1]
  132234607: RAC serine/threonine-protein kinase [K04456; EC 2.7.11.1]
  CCND1 (132241301): G1/S-specific cyclin-D1 isoform X1 [K04503]
  INS (132241616): insulin [K04526]
  132241847: insulin [K04526]
  132241978: insulin [K04526]
  132241979: insulin [K04526]
  132242351: insulin [K04526]
  132242352: insulin [K04526]
  STAT3 (132218651): signal transducer and activator of transcription 3 [K04692]
  SOCS1 (132233085): suppressor of cytokine signaling 1 [K04694]
  132214264: suppressor of cytokine signaling 2 [K04695]
  SOCS2 (132228022): suppressor of cytokine signaling 2 [K04695]
  SOCS3 (132219167): suppressor of cytokine signaling 3 [K04696]
  SOCS4 (132234237): suppressor of cytokine signaling 4 [K04697]
  SOCS5 (132213395): suppressor of cytokine signaling 5 [K04698]
  SOCS7 (132218913): suppressor of cytokine signaling 6/7 [K04699]
  SOCS6 (132239685): suppressor of cytokine signaling 6/7 [K04699]
  CISH (132215815): cytokine inducible SH2-containing protein [K04701]
  RELA (132241412): transcription factor p65 isoform X1 [K04735]
  PRLR (132233762): (RefSeq) prolactin receptor isoform X1 [K05081]
  TNFRSF11A (132239653): tumor necrosis factor receptor superfamily member 11A isoform X1 [K05147]
  PRL (132229428): prolactin [K05439]
  TNFSF11 (132228392): tumor necrosis factor ligand superfamily member 11 [K05473]
  SRC (132239597): proto-oncogene tyrosine-protein kinase Src isoform X1 [K05704; EC 2.7.10.2]
  SHC1 (132220603): SHC-transforming protein 1 isoform X1 [K06279]
  SLC2A2 (132230104): MFS transporter, SP family, solute carrier family 2 (facilitated glucose transporter), member 2 [K07593]
  KRAS (132227384): GTPase KRas isoform X1 [K07827]
  NRAS (132221210): GTPase NRas [K07828]
  LHB (132216618): lutropin subunit beta [K08521]
  CGA (132236481): glycoprotein hormones alpha chain [K08522]
  ESR1 (132236787): estrogen receptor alpha [K08550]
  ESR2 (132233382): estrogen receptor beta [K08551]
  FOXO3 (132237018): forkhead box protein O3 [K09408]
  IRF1 (132235626): interferon regulatory factor 1 [K09444]
  CCND2 (132228041): G1/S-specific cyclin-D2 [K10151]
  STAT1 (132238061): signal transducer and activator of transcription 1-alpha/beta isoform X1 [K11220]
  132218650: signal transducer and activator of transcription 5A [K11223]
  STAT5B (132218652): signal transducer and activator of transcription 5B [K11224]
  GCK (132211242): glucokinase [K12407; EC 2.7.1.2]
  ELF5 (132241273): E74-like factor 5 [K17101]
  SHC2 (132235316): SHC-transforming protein 2 [K17447]
  SHC3 (132211802): SHC-transforming protein 3 [K17448]
  SHC4 (132237519): SHC-transforming protein 4 [K17449]
